# Thhalv10004979m.g targets (part 2 of 2)

Organism: Eutrema salsugineum
Source: PlantRegMap
Method: promoter scan with the factor's binding motif, no further support

Genes with the motif in their promoter, continued:
Thhalv10015712m.g, Thhalv10015721m.g, Thhalv10015722m.g, Thhalv10015731m.g, Thhalv10015737m.g, Thhalv10015767m.g, Thhalv10015782m.g, Thhalv10015790m.g, Thhalv10015792m.g, Thhalv10015810m.g, Thhalv10015814m.g, Thhalv10015830m.g, Thhalv10015847m.g, Thhalv10015849m.g, Thhalv10015852m.g, Thhalv10015877m.g, Thhalv10015882m.g, Thhalv10015893m.g, Thhalv10015918m.g, Thhalv10015956m.g, Thhalv10015968m.g, Thhalv10016000m.g, Thhalv10016012m.g, Thhalv10016022m.g, Thhalv10016036m.g,
Thhalv10016045m.g, Thhalv10016059m.g, Thhalv10016065m.g, Thhalv10016067m.g, Thhalv10016094m.g, Thhalv10016119m.g, Thhalv10016132m.g, Thhalv10016144m.g, Thhalv10016152m.g, Thhalv10016160m.g, Thhalv10016164m.g, Thhalv10016175m.g, Thhalv10016206m.g, Thhalv10016238m.g, Thhalv10016260m.g, Thhalv10016300m.g, Thhalv10016347m.g, Thhalv10016353m.g, Thhalv10016367m.g, Thhalv10016416m.g, Thhalv10016441m.g, Thhalv10016463m.g, Thhalv10016473m.g, Thhalv10016478m.g, Thhalv10016479m.g,
Thhalv10016487m.g, Thhalv10016538m.g, Thhalv10016543m.g, Thhalv10016606m.g, Thhalv10016683m.g, Thhalv10016696m.g, Thhalv10016735m.g, Thhalv10016791m.g, Thhalv10016794m.g, Thhalv10016884m.g, Thhalv10016920m.g, Thhalv10016967m.g, Thhalv10016982m.g, Thhalv10017019m.g, Thhalv10017027m.g, Thhalv10017045m.g, Thhalv10017055m.g, Thhalv10017066m.g, Thhalv10017079m.g, Thhalv10017106m.g, Thhalv10017116m.g, Thhalv10017130m.g, Thhalv10017131m.g, Thhalv10017141m.g, Thhalv10017144m.g,
Thhalv10017165m.g, Thhalv10017195m.g, Thhalv10017205m.g, Thhalv10017226m.g, Thhalv10017249m.g, Thhalv10017282m.g, Thhalv10017287m.g, Thhalv10017306m.g, Thhalv10017311m.g, Thhalv10017329m.g, Thhalv10017356m.g, Thhalv10017367m.g, Thhalv10017377m.g, Thhalv10017380m.g, Thhalv10017408m.g, Thhalv10017417m.g, Thhalv10017429m.g, Thhalv10017440m.g, Thhalv10017453m.g, Thhalv10017473m.g, Thhalv10017488m.g, Thhalv10017516m.g, Thhalv10017523m.g, Thhalv10017529m.g, Thhalv10017534m.g,
Thhalv10017546m.g, Thhalv10017562m.g, Thhalv10017598m.g, Thhalv10017626m.g, Thhalv10017645m.g, Thhalv10017650m.g, Thhalv10017657m.g, Thhalv10017661m.g, Thhalv10017664m.g, Thhalv10017677m.g, Thhalv10017679m.g, Thhalv10017695m.g, Thhalv10017710m.g, Thhalv10017715m.g, Thhalv10017726m.g, Thhalv10017749m.g, Thhalv10017761m.g, Thhalv10017763m.g, Thhalv10017775m.g, Thhalv10017776m.g, Thhalv10017779m.g, Thhalv10017812m.g, Thhalv10017820m.g, Thhalv10017872m.g, Thhalv10017877m.g,
Thhalv10017883m.g, Thhalv10017887m.g, Thhalv10017893m.g, Thhalv10017897m.g, Thhalv10017901m.g, Thhalv10017909m.g, Thhalv10017916m.g, Thhalv10017925m.g, Thhalv10017945m.g, Thhalv10017986m.g, Thhalv10017987m.g, Thhalv10017991m.g, Thhalv10017996m.g, Thhalv10018010m.g, Thhalv10018022m.g, Thhalv10018035m.g, Thhalv10018047m.g, Thhalv10018050m.g, Thhalv10018070m.g, Thhalv10018071m.g, Thhalv10018075m.g, Thhalv10018077m.g, Thhalv10018086m.g, Thhalv10018091m.g, Thhalv10018093m.g,
Thhalv10018178m.g, Thhalv10018182m.g, Thhalv10018185m.g, Thhalv10018274m.g, Thhalv10018285m.g, Thhalv10018344m.g, Thhalv10018352m.g, Thhalv10018362m.g, Thhalv10018371m.g, Thhalv10018389m.g, Thhalv10018391m.g, Thhalv10018418m.g, Thhalv10018458m.g, Thhalv10018467m.g, Thhalv10018478m.g, Thhalv10018512m.g, Thhalv10018520m.g, Thhalv10018532m.g, Thhalv10018568m.g, Thhalv10018570m.g, Thhalv10018575m.g, Thhalv10018583m.g, Thhalv10018586m.g, Thhalv10018600m.g, Thhalv10018602m.g,
Thhalv10018617m.g, Thhalv10018646m.g, Thhalv10018652m.g, Thhalv10018657m.g, Thhalv10018669m.g, Thhalv10018722m.g, Thhalv10018745m.g, Thhalv10018785m.g, Thhalv10018797m.g, Thhalv10018838m.g, Thhalv10018847m.g, Thhalv10018857m.g, Thhalv10018870m.g, Thhalv10018881m.g, Thhalv10018922m.g, Thhalv10018985m.g, Thhalv10019012m.g, Thhalv10019052m.g, Thhalv10019092m.g, Thhalv10019098m.g, Thhalv10019127m.g, Thhalv10019128m.g, Thhalv10019307m.g, Thhalv10019308m.g, Thhalv10019316m.g,
Thhalv10019322m.g, Thhalv10019327m.g, Thhalv10019334m.g, Thhalv10019423m.g, Thhalv10019441m.g, Thhalv10019452m.g, Thhalv10019462m.g, Thhalv10019468m.g, Thhalv10019473m.g, Thhalv10019475m.g, Thhalv10019504m.g, Thhalv10019507m.g, Thhalv10019520m.g, Thhalv10019527m.g, Thhalv10019528m.g, Thhalv10019530m.g, Thhalv10019537m.g, Thhalv10019559m.g, Thhalv10019560m.g, Thhalv10019566m.g, Thhalv10019580m.g, Thhalv10019599m.g, Thhalv10019628m.g, Thhalv10019644m.g, Thhalv10019653m.g,
Thhalv10019684m.g, Thhalv10019685m.g, Thhalv10019696m.g, Thhalv10019715m.g, Thhalv10019718m.g, Thhalv10019732m.g, Thhalv10019742m.g, Thhalv10019764m.g, Thhalv10019785m.g, Thhalv10019803m.g, Thhalv10019812m.g, Thhalv10019815m.g, Thhalv10019818m.g, Thhalv10019838m.g, Thhalv10019854m.g, Thhalv10019859m.g, Thhalv10019861m.g, Thhalv10019864m.g, Thhalv10019866m.g, Thhalv10019901m.g, Thhalv10019931m.g, Thhalv10019963m.g, Thhalv10019987m.g, Thhalv10019994m.g, Thhalv10020028m.g,
Thhalv10020032m.g, Thhalv10020048m.g, Thhalv10020058m.g, Thhalv10020094m.g, Thhalv10020099m.g, Thhalv10020112m.g, Thhalv10020134m.g, Thhalv10020145m.g, Thhalv10020149m.g, Thhalv10020176m.g, Thhalv10020182m.g, Thhalv10020189m.g, Thhalv10020191m.g, Thhalv10020198m.g, Thhalv10020240m.g, Thhalv10020265m.g, Thhalv10020276m.g, Thhalv10020287m.g, Thhalv10020325m.g, Thhalv10020333m.g, Thhalv10020355m.g, Thhalv10020369m.g, Thhalv10020428m.g, Thhalv10020440m.g, Thhalv10020445m.g,
Thhalv10020451m.g, Thhalv10020479m.g, Thhalv10020532m.g, Thhalv10020536m.g, Thhalv10020562m.g, Thhalv10020637m.g, Thhalv10020646m.g, Thhalv10020648m.g, Thhalv10020659m.g, Thhalv10020687m.g, Thhalv10020725m.g, Thhalv10020736m.g, Thhalv10020814m.g, Thhalv10020821m.g, Thhalv10020831m.g, Thhalv10020849m.g, Thhalv10020852m.g, Thhalv10020897m.g, Thhalv10020922m.g, Thhalv10020933m.g, Thhalv10020934m.g, Thhalv10020938m.g, Thhalv10020961m.g, Thhalv10020962m.g, Thhalv10020972m.g,
Thhalv10021004m.g, Thhalv10021033m.g, Thhalv10021050m.g, Thhalv10021056m.g, Thhalv10021064m.g, Thhalv10021125m.g, Thhalv10021175m.g, Thhalv10021204m.g, Thhalv10021206m.g, Thhalv10021229m.g, Thhalv10021266m.g, Thhalv10021327m.g, Thhalv10021376m.g, Thhalv10021446m.g, Thhalv10021455m.g, Thhalv10021481m.g, Thhalv10021484m.g, Thhalv10021500m.g, Thhalv10021532m.g, Thhalv10021534m.g, Thhalv10021558m.g, Thhalv10021565m.g, Thhalv10021596m.g, Thhalv10021602m.g, Thhalv10021673m.g,
Thhalv10021683m.g, Thhalv10021735m.g, Thhalv10021742m.g, Thhalv10021755m.g, Thhalv10021781m.g, Thhalv10021809m.g, Thhalv10021838m.g, Thhalv10021841m.g, Thhalv10021855m.g, Thhalv10021860m.g, Thhalv10021864m.g, Thhalv10021884m.g, Thhalv10021886m.g, Thhalv10021887m.g, Thhalv10021903m.g, Thhalv10021908m.g, Thhalv10021929m.g, Thhalv10021952m.g, Thhalv10021963m.g, Thhalv10021966m.g, Thhalv10021968m.g, Thhalv10021970m.g, Thhalv10021974m.g, Thhalv10021978m.g, Thhalv10021994m.g,
Thhalv10022002m.g, Thhalv10022016m.g, Thhalv10022057m.g, Thhalv10022067m.g, Thhalv10022074m.g, Thhalv10022083m.g, Thhalv10022086m.g, Thhalv10022087m.g, Thhalv10022098m.g, Thhalv10022101m.g, Thhalv10022103m.g, Thhalv10022112m.g, Thhalv10022117m.g, Thhalv10022118m.g, Thhalv10022121m.g, Thhalv10022127m.g, Thhalv10022137m.g, Thhalv10022149m.g, Thhalv10022150m.g, Thhalv10022151m.g, Thhalv10022153m.g, Thhalv10022158m.g, Thhalv10022161m.g, Thhalv10022163m.g, Thhalv10022165m.g,
Thhalv10022174m.g, Thhalv10022181m.g, Thhalv10022184m.g, Thhalv10022187m.g, Thhalv10022201m.g, Thhalv10022212m.g, Thhalv10022218m.g, Thhalv10022230m.g, Thhalv10022231m.g, Thhalv10022238m.g, Thhalv10022281m.g, Thhalv10022297m.g, Thhalv10022306m.g, Thhalv10022315m.g, Thhalv10022328m.g, Thhalv10022331m.g, Thhalv10022333m.g, Thhalv10022335m.g, Thhalv10022337m.g, Thhalv10022343m.g, Thhalv10022385m.g, Thhalv10022408m.g, Thhalv10022412m.g, Thhalv10022428m.g, Thhalv10022431m.g,
Thhalv10022439m.g, Thhalv10022455m.g, Thhalv10022462m.g, Thhalv10022464m.g, Thhalv10022478m.g, Thhalv10022516m.g, Thhalv10022523m.g, Thhalv10022566m.g, Thhalv10022585m.g, Thhalv10022596m.g, Thhalv10022606m.g, Thhalv10022618m.g, Thhalv10022625m.g, Thhalv10022670m.g, Thhalv10022679m.g, Thhalv10022718m.g, Thhalv10022724m.g, Thhalv10022766m.g, Thhalv10022773m.g, Thhalv10022774m.g, Thhalv10022792m.g, Thhalv10022812m.g, Thhalv10022824m.g, Thhalv10022826m.g, Thhalv10022842m.g,
Thhalv10022860m.g, Thhalv10022878m.g, Thhalv10022891m.g, Thhalv10022953m.g, Thhalv10022970m.g, Thhalv10022973m.g, Thhalv10022979m.g, Thhalv10022987m.g, Thhalv10023037m.g, Thhalv10023076m.g, Thhalv10023084m.g, Thhalv10023087m.g, Thhalv10023098m.g, Thhalv10023140m.g, Thhalv10023142m.g, Thhalv10023145m.g, Thhalv10023148m.g, Thhalv10023149m.g, Thhalv10023163m.g, Thhalv10023176m.g, Thhalv10023182m.g, Thhalv10023184m.g, Thhalv10023229m.g, Thhalv10023237m.g, Thhalv10023238m.g,
Thhalv10023250m.g, Thhalv10023251m.g, Thhalv10023271m.g, Thhalv10023280m.g, Thhalv10023299m.g, Thhalv10023311m.g, Thhalv10023328m.g, Thhalv10023337m.g, Thhalv10023353m.g, Thhalv10023416m.g, Thhalv10023428m.g, Thhalv10023443m.g, Thhalv10023448m.g, Thhalv10023469m.g, Thhalv10023491m.g, Thhalv10023497m.g, Thhalv10023536m.g, Thhalv10023538m.g, Thhalv10023558m.g, Thhalv10023584m.g, Thhalv10023600m.g, Thhalv10023628m.g, Thhalv10023646m.g, Thhalv10023654m.g, Thhalv10023695m.g,
Thhalv10023760m.g, Thhalv10023794m.g, Thhalv10023806m.g, Thhalv10023819m.g, Thhalv10023833m.g, Thhalv10023835m.g, Thhalv10023944m.g, Thhalv10023949m.g, Thhalv10023974m.g, Thhalv10023978m.g, Thhalv10023990m.g, Thhalv10023992m.g, Thhalv10023995m.g, Thhalv10024011m.g, Thhalv10024013m.g, Thhalv10024031m.g, Thhalv10024040m.g, Thhalv10024056m.g, Thhalv10024064m.g, Thhalv10024079m.g, Thhalv10024099m.g, Thhalv10024102m.g, Thhalv10024110m.g, Thhalv10024117m.g, Thhalv10024136m.g,
Thhalv10024154m.g, Thhalv10024161m.g, Thhalv10024174m.g, Thhalv10024183m.g, Thhalv10024193m.g, Thhalv10024225m.g, Thhalv10024229m.g, Thhalv10024254m.g, Thhalv10024261m.g, Thhalv10024264m.g, Thhalv10024273m.g, Thhalv10024274m.g, Thhalv10024297m.g, Thhalv10024312m.g, Thhalv10024323m.g, Thhalv10024329m.g, Thhalv10024335m.g, Thhalv10024336m.g, Thhalv10024354m.g, Thhalv10024396m.g, Thhalv10024397m.g, Thhalv10024416m.g, Thhalv10024434m.g, Thhalv10024475m.g, Thhalv10024513m.g,
Thhalv10024536m.g, Thhalv10024572m.g, Thhalv10024594m.g, Thhalv10024599m.g, Thhalv10024605m.g, Thhalv10024673m.g, Thhalv10024715m.g, Thhalv10024721m.g, Thhalv10024733m.g, Thhalv10024845m.g, Thhalv10024850m.g, Thhalv10024869m.g, Thhalv10024871m.g, Thhalv10024880m.g, Thhalv10024898m.g, Thhalv10024938m.g, Thhalv10024960m.g, Thhalv10024980m.g, Thhalv10024985m.g, Thhalv10024991m.g, Thhalv10025011m.g, Thhalv10025014m.g, Thhalv10025058m.g, Thhalv10025090m.g, Thhalv10025098m.g,
Thhalv10025112m.g, Thhalv10025146m.g, Thhalv10025166m.g, Thhalv10025208m.g, Thhalv10025216m.g, Thhalv10025228m.g, Thhalv10025248m.g, Thhalv10025254m.g, Thhalv10025286m.g, Thhalv10025293m.g, Thhalv10025304m.g, Thhalv10025332m.g, Thhalv10025393m.g, Thhalv10025415m.g, Thhalv10025426m.g, Thhalv10025441m.g, Thhalv10025471m.g, Thhalv10025473m.g, Thhalv10025474m.g, Thhalv10025504m.g, Thhalv10025539m.g, Thhalv10025550m.g, Thhalv10025580m.g, Thhalv10025592m.g, Thhalv10025601m.g,
Thhalv10025608m.g, Thhalv10025624m.g, Thhalv10025666m.g, Thhalv10025677m.g, Thhalv10025678m.g, Thhalv10025679m.g, Thhalv10025712m.g, Thhalv10025727m.g, Thhalv10025735m.g, Thhalv10025736m.g, Thhalv10025771m.g, Thhalv10025774m.g, Thhalv10025776m.g, Thhalv10025778m.g, Thhalv10025786m.g, Thhalv10025848m.g, Thhalv10025849m.g, Thhalv10025871m.g, Thhalv10025954m.g, Thhalv10025961m.g, Thhalv10025976m.g, Thhalv10025991m.g, Thhalv10026020m.g, Thhalv10026033m.g, Thhalv10026037m.g,
Thhalv10026043m.g, Thhalv10026051m.g, Thhalv10026059m.g, Thhalv10026072m.g, Thhalv10026093m.g, Thhalv10026098m.g, Thhalv10026112m.g, Thhalv10026122m.g, Thhalv10026134m.g, Thhalv10026169m.g, Thhalv10026172m.g, Thhalv10026175m.g, Thhalv10026192m.g, Thhalv10026226m.g, Thhalv10026232m.g, Thhalv10026255m.g, Thhalv10026257m.g, Thhalv10026261m.g, Thhalv10026287m.g, Thhalv10026301m.g, Thhalv10026305m.g, Thhalv10026330m.g, Thhalv10026388m.g, Thhalv10026407m.g, Thhalv10026511m.g,
Thhalv10026512m.g, Thhalv10026533m.g, Thhalv10026547m.g, Thhalv10026557m.g, Thhalv10026559m.g, Thhalv10026571m.g, Thhalv10026573m.g, Thhalv10026577m.g, Thhalv10026579m.g, Thhalv10026609m.g, Thhalv10026626m.g, Thhalv10026639m.g, Thhalv10026641m.g, Thhalv10026668m.g, Thhalv10026677m.g, Thhalv10026738m.g, Thhalv10026745m.g, Thhalv10026756m.g, Thhalv10026759m.g, Thhalv10026760m.g, Thhalv10026788m.g, Thhalv10026793m.g, Thhalv10026794m.g, Thhalv10026796m.g, Thhalv10026798m.g,
Thhalv10026809m.g, Thhalv10026817m.g, Thhalv10026834m.g, Thhalv10026837m.g, Thhalv10026857m.g, Thhalv10026871m.g, Thhalv10026874m.g, Thhalv10026882m.g, Thhalv10026892m.g, Thhalv10026900m.g, Thhalv10026934m.g, Thhalv10026952m.g, Thhalv10026959m.g, Thhalv10026995m.g, Thhalv10026999m.g, Thhalv10027007m.g, Thhalv10027026m.g, Thhalv10027031m.g, Thhalv10027058m.g, Thhalv10027061m.g, Thhalv10027067m.g, Thhalv10027076m.g, Thhalv10027095m.g, Thhalv10027096m.g, Thhalv10027116m.g,
Thhalv10027124m.g, Thhalv10027137m.g, Thhalv10027142m.g, Thhalv10027211m.g, Thhalv10027235m.g, Thhalv10027239m.g, Thhalv10027243m.g, Thhalv10027247m.g, Thhalv10027248m.g, Thhalv10027255m.g, Thhalv10027274m.g, Thhalv10027283m.g, Thhalv10027297m.g, Thhalv10027299m.g, Thhalv10027306m.g, Thhalv10027315m.g, Thhalv10027319m.g, Thhalv10027323m.g, Thhalv10027326m.g, Thhalv10027334m.g, Thhalv10027339m.g, Thhalv10027343m.g, Thhalv10027349m.g, Thhalv10027358m.g, Thhalv10027375m.g,
Thhalv10027398m.g, Thhalv10027406m.g, Thhalv10027409m.g, Thhalv10027414m.g, Thhalv10027425m.g, Thhalv10027429m.g, Thhalv10027430m.g, Thhalv10027436m.g, Thhalv10027462m.g, Thhalv10027466m.g, Thhalv10027488m.g, Thhalv10027506m.g, Thhalv10027568m.g, Thhalv10027574m.g, Thhalv10027583m.g, Thhalv10027586m.g, Thhalv10027596m.g, Thhalv10027598m.g, Thhalv10027602m.g, Thhalv10027666m.g, Thhalv10027696m.g, Thhalv10027786m.g, Thhalv10027793m.g, Thhalv10027814m.g, Thhalv10027825m.g,
Thhalv10027826m.g, Thhalv10027832m.g, Thhalv10027834m.g, Thhalv10027863m.g, Thhalv10027864m.g, Thhalv10027919m.g, Thhalv10027970m.g, Thhalv10028043m.g, Thhalv10028061m.g, Thhalv10028107m.g, Thhalv10028111m.g, Thhalv10028126m.g, Thhalv10028127m.g, Thhalv10028133m.g, Thhalv10028141m.g, Thhalv10028151m.g, Thhalv10028185m.g, Thhalv10028197m.g, Thhalv10028219m.g, Thhalv10028230m.g, Thhalv10028246m.g, Thhalv10028249m.g, Thhalv10028253m.g, Thhalv10028276m.g, Thhalv10028338m.g,
Thhalv10028347m.g, Thhalv10028352m.g, Thhalv10028367m.g, Thhalv10028377m.g, Thhalv10028383m.g, Thhalv10028393m.g, Thhalv10028404m.g, Thhalv10028412m.g, Thhalv10028441m.g, Thhalv10028452m.g, Thhalv10028473m.g, Thhalv10028479m.g, Thhalv10028481m.g, Thhalv10028500m.g, Thhalv10028501m.g, Thhalv10028516m.g, Thhalv10028553m.g, Thhalv10028555m.g, Thhalv10028570m.g, Thhalv10028605m.g, Thhalv10028609m.g, Thhalv10028611m.g, Thhalv10028630m.g, Thhalv10028644m.g, Thhalv10028676m.g,
Thhalv10028678m.g, Thhalv10028723m.g, Thhalv10028756m.g, Thhalv10028771m.g, Thhalv10028779m.g, Thhalv10028802m.g, Thhalv10028820m.g, Thhalv10028845m.g, Thhalv10028846m.g, Thhalv10028868m.g, Thhalv10028896m.g, Thhalv10028897m.g, Thhalv10028917m.g, Thhalv10028920m.g, Thhalv10028923m.g, Thhalv10028927m.g, Thhalv10028948m.g, Thhalv10028955m.g, Thhalv10028974m.g, Thhalv10028980m.g, Thhalv10028984m.g, Thhalv10029017m.g, Thhalv10029064m.g, Thhalv10029081m.g, Thhalv10029091m.g,
Thhalv10029093m.g, Thhalv10029102m.g, Thhalv10029105m.g, Thhalv10029107m.g, Thhalv10029111m.g, Thhalv10029114m.g, Thhalv10029116m.g, Thhalv10029132m.g, Thhalv10029147m.g, Thhalv10029163m.g, Thhalv10029179m.g, Thhalv10029182m.g, Thhalv10029197m.g, Thhalv10029201m.g, Thhalv10029211m.g, Thhalv10029212m.g, Thhalv10029225m.g, Thhalv10029226m.g, Thhalv10029233m.g, Thhalv10029248m.g, Thhalv10029259m.g, Thhalv10029282m.g, Thhalv10029286m.g, Thhalv10029297m.g, Thhalv10029298m.g,
Thhalv10029345m.g, Thhalv10029356m.g, Thhalv10029357m.g, Thhalv10029372m.g, Thhalv10029375m.g, Thhalv10029391m.g, Thhalv10029427m.g, Thhalv10029437m.g, Thhalv10029439m.g, Thhalv10029442m.g, Thhalv10029445m.g, Thhalv10029459m.g, Thhalv10029466m.g, Thhalv10029472m.g, Thhalv10029473m.g, Thhalv10029488m.g, Thhalv10029518m.g, Thhalv10029520m.g, Thhalv10029530m.g
